MapMan bin: Cytoskeleton organisation > nuclear dynamics > nuclear movement > SUN-WIP cytoskeleton-nucleoskeleton-linker complex
Species: Magnolia biondii
Database: MapMan bin assignment (PLAZA 5.0)
Identifier: 20.4.2.1
Parent bin: Cytoskeleton organisation > nuclear dynamics > nuclear movement
Child terms with annotated genes: Cytoskeleton organisation > nuclear dynamics > nuclear movement > SUN-WIP cytoskeleton-nucleoskeleton-linker complex > inner nuclear envelope component Cter-SUN (1); Cytoskeleton organisation > nuclear dynamics > nuclear movement > SUN-WIP cytoskeleton-nucleoskeleton-linker complex > outer nuclear envelope component WIP (1)

Cytoskeleton organisation > nuclear dynamics > nuclear movement > SUN-WIP cytoskeleton-nucleoskeleton-linker complex > inner nuclear envelope component Cter-SUN (1):
MBI19_g24737_MAGBIO

Cytoskeleton organisation > nuclear dynamics > nuclear movement > SUN-WIP cytoskeleton-nucleoskeleton-linker complex > outer nuclear envelope component WIP (1):
MBI15_g44396_MAGBIO
